Organism: Glarea lozoyensis 74030. Proteins placed by automatic annotation (unreviewed entries).

Sub-pathway: isopentenyl diphosphate from (R)-mevalonate
Step 2 of 3: phosphomevalonate kinase (EC 2.7.4.2). Genes: M7I_2430 (H0EIR5)
  (R)-5-phosphomevalonate + ATP = (R)-5-diphosphomevalonate + ADP [RHEA:16341]
Step 3 of 3: diphosphomevalonate decarboxylase (EC 4.1.1.33). Genes: M7I_5017 (H0EQR2)
  (R)-5-diphosphomevalonate + ATP = isopentenyl diphosphate + ADP + CO2 + phosphate [RHEA:23732]

Not placed at a step:
Other members. Genes: M7I_3421 (H0ELF8)

Pathway: isopentenyl diphosphate biosynthesis via mevalonate pathway (isoprenoid biosynthesis) in Glarea lozoyensis 74030.
